# Slc2a7
Organism: Mus musculus (translated from human by orthology)
Identifier: B1ARZ3

Regulation collected from pathway and interaction resources:
Foxp3 (Forkhead box protein P3) regulates transcription of Slc2a7 [HTRIdb; PMID 20554955]